Pyridoxal 5'-phosphate biosynthesis in Paenibacillus hemerocallicola

Class: Cofactor biosynthesis. Proteins placed by automatic annotation (unreviewed entries).

Member: pyridoxal 5'-phosphate synthase (glutamine hydrolyzing) (EC 4.3.3.6). Genes: pdxS (FE784_18690, A0A5C4T741)
  aldehydo-D-ribose 5-phosphate + D-glyceraldehyde 3-phosphate + L-glutamine = pyridoxal 5'-phosphate + L-glutamate + phosphate + 3 H2O + H(+) [RHEA:31507]
Member: pyridoxal 5'-phosphate synthase (glutamine hydrolyzing) (EC 4.3.3.6); glutaminase (EC 3.5.1.2). Genes: pdxT (FE784_18695, A0A5C4T775)
  aldehydo-D-ribose 5-phosphate + D-glyceraldehyde 3-phosphate + L-glutamine = pyridoxal 5'-phosphate + L-glutamate + phosphate + 3 H2O + H(+) [RHEA:31507]
  L-glutamine + H2O = L-glutamate + NH4(+) [RHEA:15889]
